Organism: Propioniciclava flava. Proteins placed by automatic annotation (unreviewed entries).

Sub-pathway: dUMP from dCTP
Step 1 of 1: dCTP deaminase (dUMP-forming) (EC 3.5.4.30). Genes: dcd (C1706_10975, A0A4Q2EGI9)
  dCTP + 2 H2O = dUMP + NH4(+) + diphosphate [RHEA:19205]

Sub-pathway: dUMP from dCTP (dUTP route)
Step 2 of 2: dUTP diphosphatase (EC 3.6.1.23). Genes: dut (C1706_01185, A0A4V1Q7Q5)
  dUTP + H2O = dUMP + diphosphate + H(+) [RHEA:10248]

Pathway: dUMP biosynthesis (pyrimidine metabolism) in Propioniciclava flava.
